# Ether lipid metabolism - Pseudoalteromonas tunicata
KEGG pathway ptu00565
Organism: Pseudoalteromonas tunicata (Prokaryotes > Bacteria > other Gammaproteobacteria > Pseudoalteromonas)
Derived from the reference map by orthology, which does not show that the pathway is active here.
Class: Metabolism > Lipid metabolism

## Reactions
* O-1-Alk-1-enyl-2-acyl-sn-glycero-3-phosphoethanolamine => 1-(1-Alkenyl)-sn-glycero-3-phosphoethanolamine. O-1-Alk-1-enyl-2-acyl-sn-glycero-3-phosphoethanolamine + H2O <=> 1-(1-Alkenyl)-sn-glycero-3-phosphoethanolamine + Carboxylate (R07379, EC 3.1.1.4). Catalysed by phospholipase A1/A2: pldA (PTUN_a0362).
* 1-Radyl-2-acyl-sn-glycero-3-phosphocholine => 1-Organyl-2-lyso-sn-glycero-3-phosphocholine. 1-Radyl-2-acyl-sn-glycero-3-phosphocholine + H2O <=> 1-Organyl-2-lyso-sn-glycero-3-phosphocholine + Carboxylate (R07387, EC 3.1.1.4). Catalysed by phospholipase A1/A2: pldA.
